Organism: Allopseudospirillum japonicum. Proteins placed by automatic annotation (unreviewed entries).

Sub-pathway: acetoacetate from (S)-3-hydroxy-3-methylglutaryl-CoA
Step 1 of 1: hydroxymethylglutaryl-CoA lyase (EC 4.1.3.4). Genes: SAMN05421831_10948 (A0A1H6TD53)
  (3S)-3-hydroxy-3-methylglutaryl-CoA = acetoacetate + acetyl-CoA [RHEA:24404]

Pathway: (S)-3-hydroxy-3-methylglutaryl-CoA degradation (metabolic intermediate metabolism) in Allopseudospirillum japonicum.
